Organism: Cohnella phaseoli. Proteins placed by automatic annotation (unreviewed entries).

Sub-pathway: protein N(6)-(lipoyl)lysine from lipoate
Step 1 of 2: lipoate--protein ligase (EC 6.3.1.20). Genes: DFP98_111150 (A0A3D9JTJ5)
  L-lysyl-[lipoyl-carrier protein] + (R)-lipoate + ATP = N(6)-[(R)-lipoyl]-L-lysyl-[lipoyl-carrier protein] + AMP + diphosphate + H(+) [RHEA:49288]

Pathway: protein lipoylation via exogenous pathway (protein modification) in Cohnella phaseoli.
